# Coenzyme metabolism > tetrahydrofolate metabolism > tetrahydrofolate deformylase (PURU)

Organism: Brassica rapa
Source: MapMan bin assignment (PLAZA 5.0)

Genes assigned to this bin (2):
- BraA01t01924Z
- BraA06t27379Z

Identifier: 7.5.9
Parent bin: Coenzyme metabolism > tetrahydrofolate metabolism
